One subsystem of Gut microbiome atlas model msp_0937, a genome-scale metabolic model of unclassified Sutterellaceae (metagenomic species pangenome msp_0937): 4 reactions.
The model file names no subsystems; reactions are grouped by the subsystem or pathway that their identifiers have in BiGG, VMH, KEGG or MetaCyc, so a group may be only a fragment of its pathway.

- H2O + LacCer -> beta D-Galactose + Glucocerebroside in the cytosol. beta-D-Galactosyl-1,4-beta-D-glucosylceramide galactohydrolase (EC 3.2.1.23), no gene assigned.
- H2O + GM4 -> Neu5Ac + Cerebroside in the cytosol. Acylneuraminyl hydrolase (EC 3.2.1.18), no gene assigned.
- H2O + Sulfatide -> Sulfate + H+ + Cerebroside in the cytosol. Sulfatide sulfohydrolase (EC 3.1.6.1, 3.1.6.8), no gene assigned.
- H2O + LacCer -> Galactose + Glucocerebroside in the cytosol. beta-D-Galactosyl-1,4-beta-D-glucosylceramide galactohydrolase (EC 3.2.1.23), no gene assigned.

Subsystem: Sphingolipid metabolism